Predicted complex FAM111B-SET
Organism: Homo sapiens
Complex Portal accession: CPX-12841

Components:
1. SET (Protein SET, UniProt Q01105)
2. FAM111B (Serine protease FAM111B, UniProt Q6SJ93)

hu.MAP: huMAP3_03899.1
Evidence: machine learning method evidence used in automatic assertion (ECO:0008004)